NAD Metabolism in Oceanibacterium hippocampi CECT 7691
Subsystem of EMBL GEMs Oceanibacterium hippocampi CECT 7691, a genome-scale metabolic model of Oceanibacterium hippocampi CECT 7691. It holds 6 reactions and 4 genes.
The model file names no subsystems; reactions are grouped by the subsystem or pathway that their identifiers have in BiGG, VMH, KEGG or MetaCyc, so a group may be only a fragment of its pathway.

reaction | equation | compartment | EC | gene rule | PMID
Nicotinate-mononucleotide adenylyltransferase | ATP + Deamino-NAD+ + L-Glutamine + H2O → AMP + L-Glutamate + H+ + NAD+ + Diphosphate | cytosol | 6.3.5.1 | WP_085883811.1 | -
Nicotinamide ribonucleotide phosphohydrolase | H2O + NMN → Phosphate + N Ribosylnicotinamide C11H15N2O5 | cytosol | 3.1.3.5 | WP_085883256.1 or WP_085885166.1 | -
Purine nucleoside phosphorylase | Phosphate + N Ribosylnicotinamide C11H15N2O5 ⇌ H+ + Nicotinamide + Alpha-D-Ribose 1-phosphate | cytosol | 2.4.2.1 | WP_085885102.1 | -
Nucleotide phosphatase | H+ + Nicotinate + Alpha-D-Ribose 1-phosphate → Phosphate + Nicotinate D-ribonucleoside | cytosol | 2.4.2.1 | - | -
Nicotinate D-ribonucleotide synthase (ATP) | ATP + Nicotinate D-ribonucleoside → ADP + H+ + Nicotinate D-ribonucleotide | cytosol | 2.7.1.173 | WP_085883256.1 | -
5'-nucleotidase | H2O + Nicotinate D-ribonucleotide → Phosphate + Nicotinate D-ribonucleoside | cytosol | 3.1.3.5 | WP_085885166.1 | -